Organism: Penicillium subrubescens. Proteins placed by automatic annotation (unreviewed entries).

Member: 2-methoxy-6-polyprenyl-1,4-benzoquinol methylase (EC 2.1.1.201). Genes: COQ5 (PENSUB_1318, A0A1Q5UL60)
  a 2-methoxy-6-(all-trans-polyprenyl)benzene-1,4-diol + S-adenosyl-L-methionine = a 5-methoxy-2-methyl-3-(all-trans-polyprenyl)benzene-1,4-diol + S-adenosyl-L-homocysteine + H(+) [RHEA:28286]
Member: 3-demethylubiquinol 3-O-methyltransferase (EC 2.1.1.64); polyprenyldihydroxybenzoate methyltransferase (EC 2.1.1.114). Genes: COQ3 (PENSUB_2818, A0A1Q5UGY4)
  a 3-demethylubiquinol + S-adenosyl-L-methionine = a ubiquinol + S-adenosyl-L-homocysteine + H(+) [RHEA:44380]
  a 3-demethylubiquinone + S-adenosyl-L-methionine = a ubiquinone + S-adenosyl-L-homocysteine [RHEA:81215]
  a 3,4-dihydroxy-5-(all-trans-polyprenyl)benzoate + S-adenosyl-L-methionine = a 4-hydroxy-3-methoxy-5-(all-trans-polyprenyl)benzoate + S-adenosyl-L-homocysteine + H(+) [RHEA:44452]
Member: 4-hydroxybenzoate polyprenyltransferase (EC 2.5.1.39). Genes: PENSUB_7088 (A0A1Q5TQ20)
  an all-trans-polyprenyl diphosphate + 4-hydroxybenzoate = a 4-hydroxy-3-(all-trans-polyprenyl)benzoate + diphosphate [RHEA:44504]
Member: 3-demethoxyubiquinol 3-hydroxylase (EC 1.14.99.60). Genes: COQ7 (PENSUB_10219, A0A1Q5TAZ6)
  a 5-methoxy-2-methyl-3-(all-trans-polyprenyl)benzene-1,4-diol + AH2 + O2 = a 3-demethylubiquinol + A + H2O [RHEA:50908]
Member: 4-hydroxy-3-methoxy-5-polyprenylbenzoate decarboxylase (EC 4.1.1.130). Genes: COQ4 (PENSUB_2977, A0A1Q5UG91)
  a 4-hydroxy-3-methoxy-5-(all-trans-polyprenyl)benzoate + H(+) = a 2-methoxy-6-(all-trans-polyprenyl)phenol + CO2 [RHEA:81179]
Member: 2-methoxy-6-polyprenylphenol 4-hydroxylase (EC 1.14.15.46); 4-hydroxy-3-polyprenylbenzoate 5-hydroxylase (EC 1.14.15.45). Genes: COQ6 (PENSUB_12709, A0A1Q5SXK6)
  a 2-methoxy-6-(all-trans-polyprenyl)phenol + 2 reduced [2Fe-2S]-[ferredoxin] + O2 + 2 H(+) = a 2-methoxy-6-(all-trans-polyprenyl)benzene-1,4-diol + 2 oxidized [2Fe-2S]-[ferredoxin] + H2O [RHEA:81183]
  a 4-hydroxy-3-(all-trans-polyprenyl)benzoate + 2 reduced [2Fe-2S]-[ferredoxin] + O2 + 2 H(+) = a 3,4-dihydroxy-5-(all-trans-polyprenyl)benzoate + 2 oxidized [2Fe-2S]-[ferredoxin] + H2O [RHEA:81195]
Other members. Genes: PENSUB_12608 (A0A1Q5SXB5)

Pathway: ubiquinone biosynthesis (cofactor biosynthesis) in Penicillium subrubescens.
